Serotonin biosynthesis in Onychorhynchus coronatus

Class: Aromatic compound metabolism. Proteins placed by automatic annotation (unreviewed entries).

Sub-pathway: serotonin from L-tryptophan
Step 1 of 2: tryptophan 5-monooxygenase (EC 1.14.16.4). Genes: Tph1 (ONYCOR_R12638, A0A7K5ZF73), Tph2 (ONYCOR_R11659, A0A7K6A8Y3)
  (6R)-L-erythro-5,6,7,8-tetrahydrobiopterin + L-tryptophan + O2 = 5-hydroxy-L-tryptophan + (4aS,6R)-4a-hydroxy-L-erythro-5,6,7,8-tetrahydrobiopterin [RHEA:16709]
